Propanoate metabolism - Aeromicrobium chenweiae
KEGG pathway aez00640
Organism: Aeromicrobium chenweiae (Prokaryotes > Bacteria > Actinomycetota > Aeromicrobium)
Projected from a reference pathway through KEGG orthologs, so not all of it need apply to this organism.
Class: Metabolism > Carbohydrate metabolism

[Propanoyl-CoA metabolism, propanoyl-CoA => succinyl-CoA (module M00741, complete in this genome)]
(1) Propanoyl-CoA => (S)-Methylmalonyl-CoA. ATP + Propanoyl-CoA + HCO3- <=> ADP + Orthophosphate + (S)-Methylmalonyl-CoA (R01859, EC 6.4.1.3). Catalysed by acetyl-CoA/propionyl-CoA/long-chain acyl-CoA carboxylase, biotin carboxylase, biotin carboxyl carrier protein: C3E78_00280, C3E78_13955; propionyl-CoA/long-chain acyl-CoA carboxylase carboxyl transferase subunit: C3E78_13925; acyl-CoA carboxylase epsilon subunit: C3E78_13930.
(2) (S)-Methylmalonyl-CoA <=> (R)-Methylmalonyl-CoA. (R)-Methylmalonyl-CoA <=> (S)-Methylmalonyl-CoA (R02765, EC 5.1.99.1). Catalysed by methylmalonyl-CoA/ethylmalonyl-CoA epimerase: C3E78_02975, mce (C3E78_12360).
(3) (R)-Methylmalonyl-CoA <=> Succinyl-CoA (R00833, EC 5.4.99.2). Catalysed by methylmalonyl-CoA mutase: C3E78_03425, C3E78_03430.

[Further reactions]
- Propanoyl-CoA <=> Propenoyl-CoA. Propanoyl-CoA + Oxygen <=> Propenoyl-CoA + Hydrogen peroxide (R12356, EC 1.3.3.6). Catalysed by acyl-CoA oxidase: C3E78_16365.
- Propenoyl-CoA <=> 3-Hydroxypropionyl-CoA. 3-Hydroxypropionyl-CoA <=> Propenoyl-CoA + H2O (R03045, EC 4.2.1.17). Catalysed by enoyl-CoA hydratase: C3E78_04505, C3E78_12300; 3-hydroxyacyl-CoA dehydrogenase / enoyl-CoA hydratase / 3-hydroxybutyryl-CoA epimerase: C3E78_17675.
- 3-Oxopropanoate => Acetyl-CoA. 3-Oxopropanoate + CoA + NAD+ <=> Acetyl-CoA + CO2 + NADH + H+ (R00705, EC 1.2.1.18, 1.2.1.27). Catalysed by malonate-semialdehyde dehydrogenase (acetylating) / methylmalonate-semialdehyde dehydrogenase: mmsA (C3E78_05385).
- 3-Oxopropanoate => Acetyl-CoA. 3-Oxopropanoate + CoA + NADP+ <=> Acetyl-CoA + CO2 + NADPH + H+ (R00706, EC 1.2.1.18). Catalysed by malonate-semialdehyde dehydrogenase (acetylating) / methylmalonate-semialdehyde dehydrogenase: mmsA.
- (Z)-But-2-ene-1,2,3-tricarboxylate <=> (2S,3R)-3-Hydroxybutane-1,2,3-tricarboxylate. (2S,3R)-3-Hydroxybutane-1,2,3-tricarboxylate <=> (Z)-But-2-ene-1,2,3-tricarboxylate + H2O (R04425, EC 4.2.1.99). Catalysed by aconitate hydratase A / 2-methylisocitrate dehydratase: acnA (C3E78_07680).
- Propanoyl-CoA <=> Propionyladenylate. Propionyladenylate + CoA <=> AMP + Propanoyl-CoA (R00926, EC 6.2.1.1). Catalysed by acetyl-CoA synthetase: acs (C3E78_01420).
- Propionyladenylate <=> Propanoate. ATP + Propanoate <=> Diphosphate + Propionyladenylate (R01354, EC 6.2.1.1). Catalysed by acetyl-CoA synthetase: acs.
- Propanoate <=> Propanoyl-CoA. ATP + Propanoate + CoA <=> ADP + Orthophosphate + Propanoyl-CoA (R00920, EC 6.2.1.13). Catalysed by acetate---CoA ligase (ADP-forming): C3E78_14085.
- Thiamin diphosphate + 2-Oxobutanoate => 2-(alpha-Hydroxypropyl)thiamine diphosphate. 2-Oxobutanoate + Thiamin diphosphate <=> 2-(alpha-Hydroxypropyl)thiamine diphosphate + CO2 (R10996, EC 1.2.4.4). Catalysed by 2-oxoisovalerate dehydrogenase E1 component subunit alpha: C3E78_00980, C3E78_16860, pdhA (C3E78_17250); 2-oxoisovalerate dehydrogenase E1 component subunit beta: C3E78_00985, C3E78_16855, C3E78_17245.
- 2-(alpha-Hydroxypropyl)thiamine diphosphate + Enzyme N6-(lipoyl)lysine <=> Enzyme N6-(S-propyldihydrolipoyl)lysine + Thiamin diphosphate (R10997, EC 1.2.4.4). Catalysed by 2-oxoisovalerate dehydrogenase E1 component subunit alpha: C3E78_00980, C3E78_16860, pdhA; 2-oxoisovalerate dehydrogenase E1 component subunit beta: C3E78_00985, C3E78_16855, C3E78_17245.
- Enzyme N6-(S-propyldihydrolipoyl)lysine => Enzyme N6-(dihydrolipoyl)lysine + Propanoyl-CoA. Propanoyl-CoA + Enzyme N6-(dihydrolipoyl)lysine <=> CoA + Enzyme N6-(S-propyldihydrolipoyl)lysine (R10998, EC 2.3.1.168). Catalysed by 2-oxoisovalerate dehydrogenase E2 component (dihydrolipoyl transacylase): C3E78_00990, C3E78_16850, C3E78_17240.
- Enzyme N6-(dihydrolipoyl)lysine => Enzyme N6-(lipoyl)lysine. Enzyme N6-(dihydrolipoyl)lysine + NAD+ <=> Enzyme N6-(lipoyl)lysine + NADH + H+ (R07618, EC 1.8.1.4). Catalysed by dihydrolipoyl dehydrogenase: lpdA (C3E78_06880).
- beta-Alanine <=> 3-Oxopropanoate. beta-Alanine + 2-Oxoglutarate <=> 3-Oxopropanoate + L-Glutamate (R00908, EC 2.6.1.19). Catalysed by 4-aminobutyrate aminotransferase / (S)-3-amino-2-methylpropionate transaminase / 5-aminovalerate transaminase: gabT (C3E78_00820).
- Acetyl-CoA => Malonyl-CoA. ATP + Acetyl-CoA + HCO3- <=> ADP + Orthophosphate + Malonyl-CoA (R00742, EC 6.4.1.2). Catalysed by acetyl-CoA carboxylase biotin carboxyl carrier protein: C3E78_05225; acetyl-CoA/propionyl-CoA/long-chain acyl-CoA carboxylase, biotin carboxylase, biotin carboxyl carrier protein: C3E78_00280, C3E78_13955.
- (S)-Methylmalonate semialdehyde => Propanoyl-CoA. (S)-Methylmalonate semialdehyde + CoA + NAD+ <=> Propanoyl-CoA + CO2 + NADH + H+ (R00935, EC 1.2.1.27). Catalysed by malonate-semialdehyde dehydrogenase (acetylating) / methylmalonate-semialdehyde dehydrogenase: mmsA.
- Succinate <=> Succinyl-CoA. ATP + Succinate + CoA <=> ADP + Orthophosphate + Succinyl-CoA (R00405, EC 6.2.1.5). Catalysed by succinyl-CoA synthetase alpha subunit: C3E78_14330; succinyl-CoA synthetase beta subunit: C3E78_14335.

[Modules complete in this genome]
- Propanoyl-CoA metabolism, propanoyl-CoA => succinyl-CoA (M00741)
